Organism: Halomonas eurihalina. Proteins placed by automatic annotation (unreviewed entries).

Sub-pathway: prephenate from chorismate
Step 1 of 1: chorismate mutase (EC 5.4.99.5); prephenate dehydratase (EC 4.2.1.51). Genes: pheA (FZZ93_11510, A0A5D9D531)
  chorismate = prephenate [RHEA:13897]
  prephenate + H(+) = 3-phenylpyruvate + CO2 + H2O [RHEA:21648]

Not placed at a step:
Other members. Genes: aroQ (FZZ93_05830, A0A5D9DAQ3)

Pathway: prephenate biosynthesis (metabolic intermediate biosynthesis) in Halomonas eurihalina.
